Pathway: Biosynthesis of unsaturated fatty acids - Legionella oakridgensis
KEGG pathway lok01040
Organism: Legionella oakridgensis (Prokaryotes > Bacteria > other Gammaproteobacteria > Legionella)
Derived from the reference map by orthology, which does not show that the pathway is active here.
Class: Metabolism > Lipid metabolism

## Reactions
Palmitoyl-CoA => Hexadecanoic acid. Palmitoyl-CoA + H2O <=> CoA + Hexadecanoic acid (R01274, EC 3.1.2.-). Catalysed by acyl-CoA thioesterase: Loa_02776.
Stearoyl-CoA => Oleoyl-CoA. Stearoyl-CoA + 2 Ferrocytochrome b5 + Oxygen + 2 H+ <=> Oleoyl-CoA + 2 Ferricytochrome b5 + 2 H2O (R02222, EC 1.14.19.1). Catalysed by stearoyl-CoA desaturase (Delta-9 desaturase): Loa_00558, Loa_00204, Loa_01383.
Palmitoyl-CoA => Palmitoleoyl-CoA. Palmitoyl-CoA + 2 Ferrocytochrome b5 + Oxygen + 2 H+ <=> Palmitoleoyl-CoA + 2 Ferricytochrome b5 + 2 H2O (R12173, EC 1.14.19.1). Catalysed by stearoyl-CoA desaturase (Delta-9 desaturase): Loa_00558, Loa_00204, Loa_01383.
